Organism: Pisum sativum
Source: MapMan bin assignment (PLAZA 5.0)

Component Pam16 (1):
Psat1g101080

Component Pam18 (2):
Psat6g070400 Psat3g001760

Component Tim44 (1):
Psat7g228960

Component Tim17 (2):
Psat5g240400, Psat7g129040

Component Tim23 (3):
Psat6g146840, Psat4g184640, Psat5g291200

Component Tim21 (1):
Psat6g111240

Phosphatase component Tim50 (1):
Psat2g008080

Component B14-7 (1):
Psat3g069720

MapMan bin: Protein translocation > mitochondrion > inner mitochondrion membrane TIM translocation system
Identifier: 23.2.3
Parent bin: Protein translocation > mitochondrion
Child terms with annotated genes: Protein translocation > mitochondrion > inner mitochondrion membrane TIM translocation system > component Pam16 (1); Protein translocation > mitochondrion > inner mitochondrion membrane TIM translocation system > component Pam18 (2); Protein translocation > mitochondrion > inner mitochondrion membrane TIM translocation system > component Tim44 (1); Protein translocation > mitochondrion > inner mitochondrion membrane TIM translocation system > component Tim17 (2); Protein translocation > mitochondrion > inner mitochondrion membrane TIM translocation system > component Tim23 (3); Protein translocation > mitochondrion > inner mitochondrion membrane TIM translocation system > component Tim21 (1); Protein translocation > mitochondrion > inner mitochondrion membrane TIM translocation system > phosphatase component Tim50 (1); Protein translocation > mitochondrion > inner mitochondrion membrane TIM translocation system > component B14-7 (1)
